MapMan bin: Protein biosynthesis > ribosome biogenesis > large ribosomal subunit (LSU) > LSU processome > pre-60S ribosomal subunit nuclear assembly > assembly factor (NOP15)
Species: Cenchrus purpureus
Database: MapMan bin assignment (PLAZA 5.0)
Identifier: 17.1.2.2.1.7
Parent bin: Protein biosynthesis > ribosome biogenesis > large ribosomal subunit (LSU) > LSU processome > pre-60S ribosomal subunit nuclear assembly

Genes assigned to this bin (2):
- GWHGAORA015265
- GWHGAORA058290
